D-alanine biosynthesis in Enterococcus rotai

Class: Amino-acid biosynthesis. Proteins placed by automatic annotation (unreviewed entries).

Sub-pathway: D-alanine from L-alanine
Step 1 of 1: alanine racemase (EC 5.1.1.1). Genes: ATZ35_08075 (A0A0U2VHM4)
  L-alanine = D-alanine [RHEA:20249]
